UDP-N-acetyl-alpha-D-glucosamine biosynthesis in Monilinia vaccinii-corymbosi

Class: Nucleotide-sugar biosynthesis. Proteins placed by automatic annotation (unreviewed entries).

Sub-pathway: N-acetyl-alpha-D-glucosamine 1-phosphate from alpha-D-glucosamine 6-phosphate (route I)
Step 1 of 2: glucosamine-phosphate N-acetyltransferase (EC 2.3.1.4). Genes: DSL72_003363 (A0A8A3P5R5), DSL72_006078 (A0A8A3PHI2), DSL72_007509 (A0A8A3PHZ5)
  D-glucosamine 6-phosphate + acetyl-CoA = N-acetyl-D-glucosamine 6-phosphate + CoA + H(+) [RHEA:10292]
Step 2 of 2: phosphoacetylglucosamine mutase (EC 5.4.2.3). Genes: DSL72_003381 (A0A8A3P121)
  N-acetyl-alpha-D-glucosamine 1-phosphate = N-acetyl-D-glucosamine 6-phosphate [RHEA:23804]

Sub-pathway: alpha-D-glucosamine 6-phosphate from D-fructose 6-phosphate
Step 1 of 1: glutamine--fructose-6-phosphate transaminase (isomerizing) (EC 2.6.1.16). Genes: DSL72_003010 (A0A8A3NVT9)
  D-fructose 6-phosphate + L-glutamine = D-glucosamine 6-phosphate + L-glutamate [RHEA:13237]
